Gut microbiome atlas model msp_1146: Exchange and demand reactions
Organism: unclassified Clostridiales 1 (metagenomic species pangenome msp_1146)
130 reactions.

Boundary reactions, boundary, both ways: Cl-; Cu2+; Mg; Ca2+; H2O; H2; Fe2+; fe3; L-Alanine; L-Arginine; L-Asparagine; L-Aspartate; L-Cysteine; L-Glutamate; L-Glutamine; L-Histidine; L-Isoleucine; L-Leucine; L-Lysine; L-Methionine; L-Phenylalanine; L-Threonine; L-Tryptophan; L-Tyrosine; L-Valine; Glycine; L-Proline; Mn2+; Co2+; Folate; H+; Zn2+; L-Serine.

Boundary reactions, boundary, closed by default: Sulfate; NH3; Nitrite; O2; H2S; Amylotriose; BIOT; Cytidine; Cytosine; D-Alanine; Deoxyguanosine; Deoxyinosine; Deoxyuridine; D-Serine; Glycerol; GSH; Guanine; Homocysteine; L-Inositol; Ornithine; PPi; XAN; 5'-Deoxyadenosine; Calomide; Cbl; Citrate; Cys-Gly; Glycolaldehyde; Maltohexaose; Methanol; N-Acetyl-D-glucosamine; PM; Putrescine; Sorbitol; Spermidine; Taurine; Thiamin; Adenine; 4-Hydroxybenzoate; D-Glutamate; Siroheme; Menaquinone 7; 2-Demethylmenaquinone 8; Menaquinone 8; Ubiquinone-8; ABEE; Neu5Ac; Nicotinamide ribonucleotide; 1,2-Diacyl-sn-glycerol dioctadecanoyl; L-Fucose; Arabinan; Amylose; Melitose; H2O2; NO; Sulfite.

Boundary reactions, boundary, leaves the system: Biomass; Butyrate; D-Lactate; Ethanol; Formate; Propionate; CO2; Acetate; Succinate; (S,S)-2,3-Butanediol; Acetaldehyde; Choline; Acetoacetate; Formaldehyde; Fumarate; indol; Isovaleric acid.

Boundary reactions, boundary, enters the system: Phosphate; D-Glucose; Adenosine; AMP; Deoxycytidine; D-Ribose; Heme; HYXN; Inosine; LACT; L-Arabinose; Maltose; Niacin; Pyridoxal; Riboflavin; Sucrose; Uracil; Uridine; PAN; D-Fructose; D-Mannose; beta D-Galactose; Starch; Melibiose.